(S)-3-hydroxy-3-methylglutaryl-CoA degradation in Pseudomonas endophytica

Class: Metabolic intermediate metabolism. Proteins placed by automatic annotation (unreviewed entries).

Sub-pathway: acetoacetate from (S)-3-hydroxy-3-methylglutaryl-CoA
Step 1 of 1: hydroxymethylglutaryl-CoA lyase (EC 4.1.3.4). Genes: AQS70_01490 (A0A0Q0XUK4)
  (3S)-3-hydroxy-3-methylglutaryl-CoA = acetoacetate + acetyl-CoA [RHEA:24404]
